One subsystem of Gut microbiome atlas model msp_0485, a genome-scale metabolic model of unclassified Bacteroides (metagenomic species pangenome msp_0485): 3 reactions.
The model file names no subsystems; reactions are grouped by the subsystem or pathway that their identifiers have in BiGG, VMH, KEGG or MetaCyc, so a group may be only a fragment of its pathway.

1. L-Alanine racemase, EC 5.1.1.1
   L-Alanine <=> D-Alanine  (cytosol)

2. D-AlanineD-Alanine ligase (ADP-forming), EC 6.3.2.4
   ATP + 2 D-Alanine => ADP + Phosphate + H+ + Ala-Ala  (cytosol)

3. D-Alanine:poly(ribitol phosphate) ligase (AMP-forming), EC 6.1.1.13
   ATP + D-Alanine + (Ribitol phosphate)n <=> PPi + AMP + O-D-Alanyl-poly(ribitol phosphate)  (cytosol)

Subsystem: D-Alanine metabolism